L-threonine biosynthesis in Corynebacterium liangguodongii

Class: Amino-acid biosynthesis. Proteins placed by automatic annotation (unreviewed entries).

Sub-pathway: L-threonine from L-aspartate
Step 1 of 5: aspartate kinase (EC 2.7.2.4). Genes: C3E79_00810 (A0A2S0WBR8)
  L-aspartate + ATP = 4-phospho-L-aspartate + ADP [RHEA:23776]
Step 2 of 5: aspartate-semialdehyde dehydrogenase (EC 1.2.1.11). Genes: asd (C3E79_00815, A0A2S0WBQ6)
  L-aspartate 4-semialdehyde + phosphate + NADP(+) = 4-phospho-L-aspartate + NADPH + H(+) [RHEA:24284]
Step 3 of 5: homoserine dehydrogenase (EC 1.1.1.3). Genes: C3E79_04435 (A0A2S0WDH5)
  L-homoserine + NAD(+) = L-aspartate 4-semialdehyde + NADH + H(+) [RHEA:15757]
  L-homoserine + NADP(+) = L-aspartate 4-semialdehyde + NADPH + H(+) [RHEA:15761]
Step 4 of 5: homoserine kinase (EC 2.7.1.39). Genes: thrB (C3E79_04440, A0A2S0WDI8)
  L-homoserine + ATP = O-phospho-L-homoserine + ADP + H(+) [RHEA:13985]
